S-adenosyl-L-methionine biosynthesis in Corallincola holothuriorum

Class: Amino-acid biosynthesis. Proteins placed by automatic annotation (unreviewed entries).

Sub-pathway: S-adenosyl-L-methionine from L-methionine
Step 1 of 1: methionine adenosyltransferase (EC 2.5.1.6). Genes: metK (DU002_14445, A0A368N565)
  L-methionine + ATP + H2O = S-adenosyl-L-methionine + phosphate + diphosphate [RHEA:21080]
